Protoporphyrin-IX biosynthesis in Geobacter pickeringii

Class: Porphyrin-containing compound metabolism. Proteins placed by automatic annotation (unreviewed entries).

Sub-pathway: 5-aminolevulinate from L-glutamyl-tRNA(Glu)
Step 1 of 2: glutamyl-tRNA reductase (EC 1.2.1.70). Genes: hemA (GPICK_14840, A0A0B5BJ22)
  (S)-4-amino-5-oxopentanoate + tRNA(Glu) + NADP(+) = L-glutamyl-tRNA(Glu) + NADPH + H(+) [RHEA:12344]
Step 2 of 2: glutamate-1-semialdehyde 2,1-aminomutase (EC 5.4.3.8). Genes: hemL (GPICK_15315, A0A0B5BCU1)
  (S)-4-amino-5-oxopentanoate = 5-aminolevulinate [RHEA:14265]

Sub-pathway: coproporphyrinogen-III from 5-aminolevulinate
Step 1 of 4: porphobilinogen synthase (EC 4.2.1.24). Genes: GPICK_01365 (A0A0B5BDP9)
  2 5-aminolevulinate = porphobilinogen + 2 H2O + H(+) [RHEA:24064]
Step 2 of 4: hydroxymethylbilane synthase (EC 2.5.1.61). Genes: hemC (GPICK_14845, A0A0B5BK77)
  4 porphobilinogen + H2O = hydroxymethylbilane + 4 NH4(+) [RHEA:13185]
Step 4 of 4: uroporphyrinogen decarboxylase (EC 4.1.1.37). Genes: hemE (GPICK_00070, A0A0B5BBP2)
  uroporphyrinogen III + 4 H(+) = coproporphyrinogen III + 4 CO2 [RHEA:19865]
